Organism: Entomobacter blattae G55GP, genome GCF_014672835.1 (Alphaproteobacteria); 33 of 33 orthologous groups of one pathway present.

- RplA, Ribosomal protein L1 (COG0081): JGUZn3_RS00340 (WP_203413827.1, 230 aa)
- RplB, Ribosomal protein L2 (COG0090): JGUZn3_RS00280 (WP_203413817.1, 276 aa), JGUZn3_RS12605 (WP_275402858.1, 71 aa), JGUZn3_RS12610 (WP_275402868.1, 60 aa)
- RplC, Ribosomal protein L3 (COG0087): JGUZn3_RS00295 (WP_203413819.1, 227 aa)
- RplD, Ribosomal protein L4 (COG0088): JGUZn3_RS00290 (WP_203413818.1, 204 aa)
- RplE, Ribosomal protein L5 (COG0094): JGUZn3_RS00235 (WP_275402845.1, 188 aa)
- RplF, Ribosomal protein L6P/L9E (COG0097): JGUZn3_RS00220 (WP_203413806.1, 177 aa)
- RplI, Ribosomal protein L9 (COG0359): JGUZn3_RS12200 (WP_203413766.1, 196 aa)
- RplJ, Ribosomal protein L10 (COG0244): JGUZn3_RS00335 (WP_203413826.1, 174 aa)
- RplK, Ribosomal protein L11 (COG0080): JGUZn3_RS00345 (WP_203413828.1, 144 aa)
- RplL, Ribosomal protein L7/L12 (COG0222): JGUZn3_RS00330 (WP_203413825.1, 124 aa)
- RplM, Ribosomal protein L13 (COG0102): JGUZn3_RS09045 (WP_203413214.1, 161 aa)
- RplN, Ribosomal protein L14 (COG0093): JGUZn3_RS00245 (WP_203413810.1, 122 aa)
- RplO, Ribosomal protein L15 (COG0200): JGUZn3_RS00200 (WP_203413802.1, 158 aa)
- RplP, Ribosomal protein L16/L10AE (COG0197): JGUZn3_RS00260 (WP_203413813.1, 138 aa)
- RplQ, Ribosomal protein L17 (COG0203): JGUZn3_RS00170 (WP_203413796.1, 143 aa)
- RplR, Ribosomal protein L18 (COG0256): JGUZn3_RS00215 (WP_203413805.1, 120 aa)
- RplS, Ribosomal protein L19 (COG0335): JGUZn3_RS08190 (WP_203413066.1, 129 aa)
- RplT, Ribosomal protein L20 (COG0292): JGUZn3_RS05815 (WP_203414697.1, 118 aa)
- RplU, Ribosomal protein L21 (COG0261): JGUZn3_RS00735 (WP_203413898.1, 104 aa)
- RplV, Ribosomal protein L22 (COG0091): JGUZn3_RS00270 (WP_203413815.1, 134 aa)
- RplW, Ribosomal protein L23 (COG0089): JGUZn3_RS00285 (WP_203414719.1, 98 aa), JGUZn3_RS10920 (WP_203413537.1, 50 aa)
- RplX, Ribosomal protein L24 (COG0198): JGUZn3_RS00240 (WP_203413809.1, 106 aa)
- RplY, Ribosomal protein L25 (general stress protein Ctc) (COG1825): JGUZn3_RS03515 (WP_203414343.1, 217 aa)
- RpmA, Ribosomal protein L27 (COG0211): JGUZn3_RS00740 (WP_203413899.1, 89 aa)
- RpmB, Ribosomal protein L28 (COG0227): JGUZn3_RS08280 (WP_203413081.1, 100 aa)
- RpmC, Ribosomal protein L29 (COG0255): JGUZn3_RS00255 (WP_203413812.1, 67 aa)
- RpmD, Ribosomal protein L30/L7E (COG1841): JGUZn3_RS00205 (WP_203413803.1, 67 aa)
- RpmE, Ribosomal protein L31 (COG0254): JGUZn3_RS06840 (WP_203412827.1, 77 aa)
- RpmF, Ribosomal protein L32 (COG0333): JGUZn3_RS08225 (WP_203413072.1, 70 aa)
- RpmG, Ribosomal protein L33 (COG0267): JGUZn3_RS07515 (WP_203412947.1, 55 aa)
- RpmH, Ribosomal protein L34 (COG0230): JGUZn3_RS07880 (WP_203413010.1, 44 aa)
- RpmI, Ribosomal protein L35 (COG0291): JGUZn3_RS05810 (WP_203414696.1, 68 aa)
- RpmJ, Ribosomal protein L36 (COG0257): JGUZn3_RS09195 (WP_077807834.1, 41 aa)

Pathway or system: Ribosome 50S subunit.
